Organism: Tripterygium wilfordii
Source: MapMan bin assignment (PLAZA 5.0)

Genes assigned to this bin (3):
- TWI75G0390
- TWI79G0393
- TWI79G1505

MapMan bin: Chromatin organisation > post-translational histone modification > histone deacetylation > HD1 histone deacetylase family > class-I histone deacetylase activities > HDA9-PWR deacetylation complex > deacetylase component HDA9
Identifier: 12.3.2.1.1.1.1
Parent bin: Chromatin organisation > post-translational histone modification > histone deacetylation > HD1 histone deacetylase family > class-I histone deacetylase activities > HDA9-PWR deacetylation complex
